MapMan bin: Cellular respiration > glycolysis > cytosolic glycolysis > glyceraldehyde 3-phosphate dehydrogenase activities > NADP-dependent glyceraldehyde 3-phosphate dehydrogenase
Species: Selaginella moellendorffii
Database: MapMan bin assignment (PLAZA 5.0)
Identifier: 2.1.1.4.2
Parent bin: Cellular respiration > glycolysis > cytosolic glycolysis > glyceraldehyde 3-phosphate dehydrogenase activities

Genes assigned to this bin (6):
SMO141G0018, SMO358G0131, SMO358G0461, SMO361G0108, SMO364G0858, SMO367G1188
